EMBL GEMs Romboutsia timonensis Marseille P326: Transport, Inner Membrane
Organism: Romboutsia timonensis Marseille P326
87 reactions and 33 genes.
The model file names no subsystems; reactions are grouped by the subsystem or pathway that their identifiers have in BiGG, VMH, KEGG or MetaCyc, so a group may be only a fragment of its pathway.

- 1,2-Diacyl-sn-glycerol (didodecanoyl, n-C12:0) [periplasm] → 1,2-Diacyl-sn-glycerol (didodecanoyl, n-C12:0) [cytosol]. 1,2 diacylglycerol transport via flipping (periplasm to cytoplasm, n-C12:0), no gene assigned.
- 1,2-Diacyl-sn-glycerol (ditetradecanoyl, n-C14:0) [periplasm] → 1,2-Diacyl-sn-glycerol (ditetradecanoyl, n-C14:0) [cytosol]. 1,2 diacylglycerol transport via flipping (periplasm to cytoplasm, n-C14:0), no gene assigned.
- 1,2-Diacyl-sn-glycerol (dihexadec-9-enoyl, n-C16:1) [periplasm] → 1,2-Diacyl-sn-glycerol (dihexadec-9-enoyl, n-C16:1) [cytosol]. 1,2 diacylglycerol transport via flipping (periplasm to cytoplasm, n-C16:1), no gene assigned.
- 1,2-Diacyl-sn-glycerol (dioctadec-11-enoyl, n-C18:1) [periplasm] → 1,2-Diacyl-sn-glycerol (dioctadec-11-enoyl, n-C18:1) [cytosol]. 1,2 diacylglycerol transport via flipping (periplasm to cytoplasm, n-C18:1), no gene assigned.
- 2-hexadecanoyl-sn-glycerol 3-phosphate [periplasm] → 2-hexadecanoyl-sn-glycerol 3-phosphate [cytosol]. 2-Acyl-sn-glycero-3-phosphatidate (n-C16:0) transporter via facilitated diffusion (periplasm), no gene assigned.
- 2-octadecanoyl-sn-glycerol 3-phosphate [periplasm] → 2-octadecanoyl-sn-glycerol 3-phosphate [cytosol]. 2-Acyl-sn-glycero-3-phosphatidate (n-C18:0) transporter via facilitated diffusion (periplasm), no gene assigned.
- 2-Acyl-sn-glycero-3-phosphoethanolamine (n-C12:0) [periplasm] → 2-Acyl-sn-glycero-3-phosphoethanolamine (n-C12:0) [cytosol]. 2-Acyl-sn-glycero-3-phosphoethanolamine (n-C12:0) transporter via facilitated diffusion (periplasm), no gene assigned.
- 2-Acyl-sn-glycero-3-phosphoethanolamine (n-C14:0) [periplasm] → 2-Acyl-sn-glycero-3-phosphoethanolamine (n-C14:0) [cytosol]. 2-Acyl-sn-glycero-3-phosphoethanolamine (n-C14:0) transporter via facilitated diffusion (periplasm), no gene assigned.
- 2-Acyl-sn-glycero-3-phosphoethanolamine (n-C14:1) [periplasm] → 2-Acyl-sn-glycero-3-phosphoethanolamine (n-C14:1) [cytosol]. 2-Acyl-sn-glycero-3-phosphoethanolamine (n-C14:1) transporter via facilitated diffusion (periplasm), no gene assigned.
- 2-Acyl-sn-glycero-3-phosphoethanolamine (n-C16:0) [periplasm] → 2-Acyl-sn-glycero-3-phosphoethanolamine (n-C16:0) [cytosol]. 2-Acyl-sn-glycero-3-phosphoethanolamine (n-C16:0) transporter via facilitated diffusion (periplasm), no gene assigned.
- 2-Acyl-sn-glycero-3-phosphoethanolamine (n-C16:1) [periplasm] → 2-Acyl-sn-glycero-3-phosphoethanolamine (n-C16:1) [cytosol]. 2-Acyl-sn-glycero-3-phosphoethanolamine (n-C16:1) transporter via facilitated diffusion (periplasm), no gene assigned.
- 2-Acyl-sn-glycero-3-phosphoethanolamine (n-C18:0) [periplasm] → 2-Acyl-sn-glycero-3-phosphoethanolamine (n-C18:0) [cytosol]. 2-Acyl-sn-glycero-3-phosphoethanolamine (n-C18:0) transporter via facilitated diffusion (periplasm), no gene assigned.
- 2-Acyl-sn-glycero-3-phosphoethanolamine (n-C18:1) [periplasm] → 2-Acyl-sn-glycero-3-phosphoethanolamine (n-C18:1) [cytosol]. 2-Acyl-sn-glycero-3-phosphoethanolamine (n-C18:1) transporter via facilitated diffusion (periplasm), no gene assigned.
- 2-Acyl-sn-glycero-3-phosphoglycerol (n-C14:0) [periplasm] → 2-Acyl-sn-glycero-3-phosphoglycerol (n-C14:0) [cytosol]. 2-Acyl-sn-glycero-3-phosphoglycerol (n-C14:0) transporter via facilitated diffusion (periplasm), no gene assigned.
- 2-Acyl-sn-glycero-3-phosphoglycerol (n-C14:1) [periplasm] → 2-Acyl-sn-glycero-3-phosphoglycerol (n-C14:1) [cytosol]. 2-Acyl-sn-glycero-3-phosphoglycerol (n-C14:1) transporter via facilitated diffusion (periplasm), no gene assigned.
- 2-Acyl-sn-glycero-3-phosphoglycerol (n-C16:0) [periplasm] → 2-Acyl-sn-glycero-3-phosphoglycerol (n-C16:0) [cytosol]. 2-Acyl-sn-glycero-3-phosphoglycerol (n-C16:0) transporter via facilitated diffusion (periplasm), no gene assigned.
- 2-Acyl-sn-glycero-3-phosphoglycerol (n-C18:0) [periplasm] → 2-Acyl-sn-glycero-3-phosphoglycerol (n-C18:0) [cytosol]. 2-Acyl-sn-glycero-3-phosphoglycerol (n-C18:0) transporter via facilitated diffusion (periplasm), no gene assigned.
- 2-Oxobutanoate [cytosol] + H+ [cytosol] → H+ [periplasm] + 2-Oxobutanoate [periplasm]. 2-oxobutanoate transport out via proton symport (periplasm), no gene assigned.
- H+ [periplasm] + 4-Hydroxyphenylacetate [periplasm] → H+ [cytosol] + 4-Hydroxyphenylacetate [cytosol]. 4 hydroxyphenylacetate transport in via proton symport periplasm, encoded by BN7997_RS07730.
- Acetate [periplasm] + Sodium [periplasm] ⇌ Acetate [cytosol] + Sodium [cytosol]. Na+/Acetate symport (periplasm), no gene assigned.
- Adenine [periplasm] + H+ [periplasm] ⇌ Adenine [cytosol] + H+ [cytosol]. Adenine transport via proton symport (reversible) (periplasm), encoded by BN7997_RS05960 or BN7997_RS14425.
- ATP [cytosol] + H2O [cytosol] + D-Alanyl-D-alanine [periplasm] → ADP [cytosol] + D-Alanyl-D-alanine [cytosol] + H+ [cytosol] + Phosphate [cytosol]. D-alanyl-D-alanine (DalaDala) transport via ABC system (periplasm), encoded by BN7997_RS07965 and BN7997_RS07975 and BN7997_RS07990 and nikC and BN7997_RS08165.
- L-Aspartate [periplasm] + H+ [periplasm] → L-Aspartate [cytosol] + H+ [cytosol]. L-aspartate transport in via proton symport (periplasm), encoded by BN7997_RS02465.
- Butyrate (n-C4:0) [periplasm] + H+ [periplasm] ⇌ Butyrate (n-C4:0) [cytosol] + H+ [cytosol]. Butyrate transport via proton symport, reversible (periplasm), no gene assigned.
- Phosphoenolpyruvate [cytosol] + Cellobiose [extracellular space] → Pyruvate [cytosol] + 6pgg c [cytosol]. Cellobiose transport via PEPPyr PTS, encoded by BN7997_RS03890 and ptsP and celB.
- CO2 [periplasm] ⇌ CO2 [cytosol]. CO2 transporter via diffusion (periplasm), spontaneous (no gene).
- D-Alanine [periplasm] + H+ [periplasm] → D-Alanine [cytosol] + H+ [cytosol]. D-alanine transport in via proton symport (periplasm), no gene assigned.
- Ethanol [periplasm] ⇌ Ethanol [cytosol]. Ethanol reversible transport via diffusion (periplasm), spontaneous (no gene).
- GTP [cytosol] + H2O [cytosol] + Fe2+ [periplasm] → Fe2+ [cytosol] + GDP [cytosol] + H+ [cytosol] + Phosphate [cytosol]. Iron (II) transport via ABC system (GTP) (periplasm), encoded by ychF.
- GTP [cytosol] + H2O [cytosol] + Fe3+ [periplasm] → Fe3+ [cytosol] + GDP [cytosol] + H+ [cytosol] + Phosphate [cytosol]. Iron (III) transport via ABC system (GTP) (periplasm), encoded by ychF.
- ATP [cytosol] + Enterochelin [cytosol] + H2O [cytosol] → ADP [cytosol] + H+ [cytosol] + Phosphate [cytosol] + Enterochelin [periplasm]. Enterochelin transport2 via ABC system periplasm, encoded by BN7997_RS08100.
- Formate [cytosol] → Formate [periplasm]. Formate transport via diffusion (cytoplasm to periplasm), no gene assigned.
- Phosphoenolpyruvate [cytosol] + D-Fructose [periplasm] → D-Fructose 6-phosphate [cytosol] + Pyruvate [cytosol]. Fructose transport via PEP:Pyr PTS (f6p generating) (periplasm), no gene assigned.
- L-Fucose [periplasm] + H+ [periplasm] ⇌ L-Fucose [cytosol] + H+ [cytosol]. L-fucose transport via proton symport (periplasm), encoded by fucP.
- D-Galacturonate [periplasm] + H+ [periplasm] ⇌ D-Galacturonate [cytosol] + H+ [cytosol]. D-galacturonate transport via proton symport, reversible (periplasm), no gene assigned.
- D-Glucuronate [periplasm] + H+ [periplasm] ⇌ D-Glucuronate [cytosol] + H+ [cytosol]. D-glucuronate transport via proton symport, reversible (periplasm), no gene assigned.
- L-Glutamate [periplasm] + H+ [periplasm] ⇌ L-Glutamate [cytosol] + H+ [cytosol]. L-glutamate transport via proton symport, reversible (periplasm), encoded by BN7997_RS02465.
- Glycerol [cytosol] ⇌ Glycerol [periplasm]. Glycerol transport via channel (periplasm), spontaneous (no gene).
- Guanine [periplasm] ⇌ Guanine [cytosol]. Guanine transport via diffusion (periplasm), no gene assigned.
- H2O [periplasm] ⇌ H2O [cytosol]. H2O transport via diffusion (periplasm), spontaneous (no gene).
- H2 [periplasm] ⇌ H2 [cytosol]. Hydrogen transport diffusion (periplasm), spontaneous (no gene).
- H+ [periplasm] + L-Isoleucine [periplasm] ⇌ H+ [cytosol] + L-Isoleucine [cytosol]. L-isoleucine reversible transport via proton symport (periplasm), no gene assigned.
- L-alanine-L-glutamate [periplasm] + H+ [periplasm] → L-alanine-L-glutamate [cytosol] + H+ [cytosol]. L-alanyl-L-glutamate transport in via proton symport (periplasm), no gene assigned.
- H+ [periplasm] + L-Lysine [periplasm] → H+ [cytosol] + L-Lysine [cytosol]. L-lysine transport in via proton symport (periplasm), no gene assigned.
- H+ [periplasm] + Melibiose [periplasm] → H+ [cytosol] + Melibiose [cytosol]. Melibiose transport in via symport (periplasm), encoded by melB or melB.
- Methanol [periplasm] ⇌ Methanol [cytosol]. Methanol reversible transport via diffusion (periplasm), spontaneous (no gene).
- Nitrogen [periplasm] ⇌ Nitrogen [cytosol]. Nitrogen exchange, diffusion (periplasm), no gene assigned.
- Nickel [cytosol] + H+ [periplasm] + Potassium [periplasm] → H+ [cytosol] + Potassium [cytosol] + Nickel [periplasm]. Nickel transport out via antiport (periplasm), no gene assigned.
- ATP [cytosol] + H2O [cytosol] + 1,2-didodecanoyl-sn-glycerol 3-phosphate [cytosol] → ADP [cytosol] + H+ [cytosol] + Phosphate [cytosol] + 1,2-didodecanoyl-sn-glycerol 3-phosphate [periplasm]. Phosphatidate transport via ABC system (n-C12:0, periplasm), encoded by BN7997_RS02310 or WP_071119282.1 or WP_083335136.1.
- ATP [cytosol] + H2O [cytosol] + 1,2-ditetradecanoyl-sn-glycerol 3-phosphate [cytosol] → ADP [cytosol] + H+ [cytosol] + Phosphate [cytosol] + 1,2-ditetradecanoyl-sn-glycerol 3-phosphate [periplasm]. Phosphatidate transport via ABC system (n-C14:0, periplasm), encoded by BN7997_RS02310 or WP_071119282.1 or WP_083335136.1.
- ATP [cytosol] + H2O [cytosol] + 1,2-dihexadecanoyl-sn-glycerol 3-phosphate [cytosol] → ADP [cytosol] + H+ [cytosol] + Phosphate [cytosol] + 1,2-dihexadecanoyl-sn-glycerol 3-phosphate [periplasm]. Phosphatidate transport via ABC system (n-C16:0, periplasm), encoded by BN7997_RS02310 or WP_071119282.1 or WP_083335136.1.
- ATP [cytosol] + H2O [cytosol] + 1,2-dihexadec-9-enoyl-sn-glycerol 3-phosphate [cytosol] → ADP [cytosol] + H+ [cytosol] + Phosphate [cytosol] + 1,2-dihexadec-9-enoyl-sn-glycerol 3-phosphate [periplasm]. Phosphatidate transport via ABC system (n-C16:1, periplasm), encoded by BN7997_RS02310 or WP_071119282.1 or WP_083335136.1.
- ATP [cytosol] + H2O [cytosol] + 1,2-dioctadecanoyl-sn-glycerol 3-phosphate [cytosol] → ADP [cytosol] + H+ [cytosol] + Phosphate [cytosol] + 1,2-dioctadecanoyl-sn-glycerol 3-phosphate [periplasm]. Phosphatidate transport via ABC system (n-C18:0, periplasm), encoded by BN7997_RS02310 or WP_071119282.1 or WP_083335136.1.
- ATP [cytosol] + H2O [cytosol] + 1,2-dioctadec-11-enoyl-sn-glycerol 3-phosphate [cytosol] → ADP [cytosol] + H+ [cytosol] + Phosphate [cytosol] + 1,2-dioctadec-11-enoyl-sn-glycerol 3-phosphate [periplasm]. Phosphatidate transport via ABC system (n-C18:1, periplasm), encoded by BN7997_RS02310 or WP_071119282.1 or WP_083335136.1.
- ATP [cytosol] + H2O [cytosol] + Phosphatidylethanolamine (didodecanoyl, n-C12:0) [cytosol] → ADP [cytosol] + H+ [cytosol] + Phosphate [cytosol] + Phosphatidylethanolamine (didodecanoyl, n-C12:0) [periplasm]. Phosphatidylethanolamine transport via ABC system (n-C12:0, periplasm), encoded by BN7997_RS02310 or WP_071119282.1 or WP_083335136.1.
- ATP [cytosol] + H2O [cytosol] + Phosphatidylethanolamine (ditetradecanoyl, n-C14:0) [cytosol] → ADP [cytosol] + H+ [cytosol] + Phosphate [cytosol] + Phosphatidylethanolamine (ditetradecanoyl, n-C14:0) [periplasm]. Phosphatidylethanolamine transport via ABC system (n-C14:0, periplasm), encoded by BN7997_RS02310 or WP_071119282.1 or WP_083335136.1.
- ATP [cytosol] + H2O [cytosol] + Phosphatidylethanolamine (ditetradec-7-enoyl, n-C14:1) [cytosol] → ADP [cytosol] + H+ [cytosol] + Phosphate [cytosol] + Phosphatidylethanolamine (ditetradec-7-enoyl, n-C14:1) [periplasm]. Phosphatidylethanolamine transport via ABC system (n-C14:1, periplasm), encoded by BN7997_RS02310 or WP_071119282.1 or WP_083335136.1.
- ATP [cytosol] + H2O [cytosol] + Phosphatidylethanolamine (dihexadecanoyl, n-C16:0) [cytosol] → ADP [cytosol] + H+ [cytosol] + Phosphate [cytosol] + Phosphatidylethanolamine (dihexadecanoyl, n-C16:0) [periplasm]. Phosphatidylethanolamine transport via ABC system (n-C16:0, periplasm), encoded by BN7997_RS02310 or WP_071119282.1 or WP_083335136.1.
- ATP [cytosol] + H2O [cytosol] + Phosphatidylethanolamine (dihexadec-9enoyl, n-C16:1) [cytosol] → ADP [cytosol] + H+ [cytosol] + Phosphate [cytosol] + Phosphatidylethanolamine (dihexadec-9enoyl, n-C16:1) [periplasm]. Phosphatidylethanolamine transport via ABC system (n-C16:1, periplasm), encoded by BN7997_RS02310 or WP_071119282.1 or WP_083335136.1.
- ATP [cytosol] + H2O [cytosol] + Phosphatidylethanolamine (dioctadecanoyl, n-C18:0) [cytosol] → ADP [cytosol] + H+ [cytosol] + Phosphate [cytosol] + Phosphatidylethanolamine (dioctadecanoyl, n-C18:0) [periplasm]. Phosphatidylethanolamine transport via ABC system (n-C18:0, periplasm), encoded by BN7997_RS02310 or WP_071119282.1 or WP_083335136.1.
- ATP [cytosol] + H2O [cytosol] + Phosphatidylethanolamine (dioctadec-11-enoyl, n-C18:1) [cytosol] → ADP [cytosol] + H+ [cytosol] + Phosphate [cytosol] + Phosphatidylethanolamine (dioctadec-11-enoyl, n-C18:1) [periplasm]. Phosphatidylethanolamine transport via ABC system (n-C18:1, periplasm), encoded by BN7997_RS02310 or WP_071119282.1 or WP_083335136.1.
- ATP [cytosol] + H2O [cytosol] + Phosphatidylglycerol (didodecanoyl, n-C12:0) [cytosol] → ADP [cytosol] + H+ [cytosol] + Phosphate [cytosol] + Phosphatidylglycerol (didodecanoyl, n-C12:0) [periplasm]. Phosphatidylglycerol transport via ABC system (n-C12:0, periplasm), encoded by BN7997_RS02310 or WP_071119282.1 or WP_083335136.1.
- ATP [cytosol] + H2O [cytosol] + Phosphatidylglycerol (ditetradecanoyl, n-C14:0) [cytosol] → ADP [cytosol] + H+ [cytosol] + Phosphate [cytosol] + Phosphatidylglycerol (ditetradecanoyl, n-C14:0) [periplasm]. Phosphatidylglycerol transport via ABC system (n-C14:0, periplasm), encoded by BN7997_RS02310 or WP_071119282.1 or WP_083335136.1.
- ATP [cytosol] + H2O [cytosol] + Phosphatidylglycerol (ditetradec-7-enoyl, n-C14:1) [cytosol] → ADP [cytosol] + H+ [cytosol] + Phosphate [cytosol] + Phosphatidylglycerol (ditetradec-7-enoyl, n-C14:1) [periplasm]. Phosphatidylglycerol transport via ABC system (n-C14:1, periplasm), encoded by BN7997_RS02310 or WP_071119282.1 or WP_083335136.1.
- ATP [cytosol] + H2O [cytosol] + Phosphatidylglycerol (dihexadecanoyl, n-C16:0) [cytosol] → ADP [cytosol] + H+ [cytosol] + Phosphate [cytosol] + Phosphatidylglycerol (dihexadecanoyl, n-C16:0) [periplasm]. Phosphatidylglycerol transport via ABC system (n-C16:0, periplasm), encoded by BN7997_RS02310 or WP_071119282.1 or WP_083335136.1.
- ATP [cytosol] + H2O [cytosol] + Phosphatidylglycerol (dihexadec-9-enoyl, n-C16:1) [cytosol] → ADP [cytosol] + H+ [cytosol] + Phosphate [cytosol] + Phosphatidylglycerol (dihexadec-9-enoyl, n-C16:1) [periplasm]. Phosphatidylglycerol transport via ABC system (n-C16:1, periplasm), encoded by BN7997_RS02310 or WP_071119282.1 or WP_083335136.1.
- ATP [cytosol] + H2O [cytosol] + Phosphatidylglycerol (dioctadecanoyl, n-C18:0) [cytosol] → ADP [cytosol] + H+ [cytosol] + Phosphate [cytosol] + Phosphatidylglycerol (dioctadecanoyl, n-C18:0) [periplasm]. Phosphatidylglycerol transport via ABC system (n-C18:0, periplasm), encoded by BN7997_RS02310 or WP_071119282.1 or WP_083335136.1.
- ATP [cytosol] + H2O [cytosol] + Phosphatidylglycerol (dioctadec-11-enoyl, n-C18:1) [cytosol] → ADP [cytosol] + H+ [cytosol] + Phosphate [cytosol] + Phosphatidylglycerol (dioctadec-11-enoyl, n-C18:1) [periplasm]. Phosphatidylglycerol transport via ABC system (n-C18:1, periplasm), encoded by BN7997_RS02310 or WP_071119282.1 or WP_083335136.1.
- ATP [cytosol] + H2O [cytosol] + Phosphatidylglycerophosphate (didodecanoyl, n-C12:0) [cytosol] → ADP [cytosol] + H+ [cytosol] + Phosphate [cytosol] + Phosphatidylglycerophosphate (didodecanoyl, n-C12:0) [periplasm]. Phosphatidylglycerophosphate transport via ABC system (n-C12:0, periplasm), encoded by BN7997_RS02310 or WP_071119282.1 or WP_083335136.1.
- ATP [cytosol] + H2O [cytosol] + Phosphatidylglycerophosphate (ditetradecanoyl, n-C14:0) [cytosol] → ADP [cytosol] + H+ [cytosol] + Phosphate [cytosol] + Phosphatidylglycerophosphate (ditetradecanoyl, n-C14:0) [periplasm]. Phosphatidylglycerophosphate transport via ABC system (n-C14:0, periplasm), encoded by BN7997_RS02310 or WP_071119282.1 or WP_083335136.1.
- ATP [cytosol] + H2O [cytosol] + Phosphatidylglycerophosphate (dihexadecanoyl, n-C16:0) [cytosol] → ADP [cytosol] + H+ [cytosol] + Phosphate [cytosol] + Phosphatidylglycerophosphate (dihexadecanoyl, n-C16:0) [periplasm]. Phosphatidylglycerophosphate transport via ABC system (n-C16:0, periplasm), encoded by BN7997_RS02310 or WP_071119282.1 or WP_083335136.1.
- ATP [cytosol] + H2O [cytosol] + Phosphatidylglycerophosphate (dihexadec-9-enoyl, n-C16:1) [cytosol] → ADP [cytosol] + H+ [cytosol] + Phosphate [cytosol] + Phosphatidylglycerophosphate (dihexadec-9-enoyl, n-C16:1) [periplasm]. Phosphatidylglycerophosphate transport via ABC system (n-C16:1, periplasm), encoded by BN7997_RS02310 or WP_071119282.1 or WP_083335136.1.
- ATP [cytosol] + H2O [cytosol] + Phosphatidylglycerophosphate (dioctadecanoyl, n-C18:0) [cytosol] → ADP [cytosol] + H+ [cytosol] + Phosphate [cytosol] + Phosphatidylglycerophosphate (dioctadecanoyl, n-C18:0) [periplasm]. Phosphatidylglycerophosphate transport via ABC system (n-C18:0, periplasm), encoded by BN7997_RS02310 or WP_071119282.1 or WP_083335136.1.
- ATP [cytosol] + H2O [cytosol] + Phosphatidylglycerophosphate (dioctadec-11-enoyl, n-C18:1) [cytosol] → ADP [cytosol] + H+ [cytosol] + Phosphate [cytosol] + Phosphatidylglycerophosphate (dioctadec-11-enoyl, n-C18:1) [periplasm]. Phosphatidylglycerophosphate transport via ABC system (n-C18:1, periplasm), encoded by BN7997_RS02310 or WP_071119282.1 or WP_083335136.1.
- Propanal [cytosol] ⇌ Propanal [periplasm]. Propanal transport via channel (periplasm), no gene assigned.
- H+ [periplasm] + Propionate (n-C3:0) [periplasm] → H+ [cytosol] + Propionate (n-C3:0) [cytosol]. H+/Propionate symporter (periplasm), no gene assigned.
- ATP [cytosol] + H2O [cytosol] + Putrescine [periplasm] → ADP [cytosol] + H+ [cytosol] + Phosphate [cytosol] + Putrescine [cytosol]. Putrescine transport via ABC system (periplasm) (EC 3.6.3.31), encoded by BN7997_RS11195 or (BN7997_RS02635 and WP_071119331.1 and BN7997_RS10825 and BN7997_RS11190) or (BN7997_RS02635 and WP_071119331.1 and BN7997_RS11190 and BN7997_RS11195).
- ATP [cytosol] + H2O [cytosol] + D-Ribose [periplasm] → ADP [cytosol] + H+ [cytosol] + Phosphate [cytosol] + D-Ribose [cytosol]. D-ribose transport via ABC system (periplasm) (EC 3.6.3.17), encoded by rbsD and BN7997_RS05740 and rbsC and rbsB.
- ATP [cytosol] + H2O [cytosol] + Salmochelin-S4 [cytosol] → ADP [cytosol] + H+ [cytosol] + Phosphate [cytosol] + Salmochelin-S4 [periplasm]. Salmochelin S4 transport via ABC system periplasm, encoded by BN7997_RS08100.
- ATP [cytosol] + H2O [cytosol] + Spermidine [periplasm] → ADP [cytosol] + H+ [cytosol] + Phosphate [cytosol] + Spermidine [cytosol]. Spermidine transport via ABC system (periplasm) (EC 3.6.3.31), encoded by (BN7997_RS02635 and WP_071119331.1 and BN7997_RS10825 and BN7997_RS11190) or (BN7997_RS02635 and WP_071119331.1 and BN7997_RS11190 and BN7997_RS11195).
- Phosphoenolpyruvate [cytosol] + Sucrose [periplasm] → Pyruvate [cytosol] + Sucrose 6-phosphate [cytosol]. Sucrose transport via PEP:Pyr  (periplasm), encoded by BN7997_RS07560.
- Toluene [periplasm] ⇌ Toluene [cytosol]. Toluene transport via diffusion, no gene assigned.
- H+ [periplasm] + L-Valine [periplasm] ⇌ H+ [cytosol] + L-Valine [cytosol]. L-valine reversible transport via proton symport (periplasm), no gene assigned.
- ATP [cytosol] + H2O [cytosol] + D Arabinose [periplasm] → ADP [cytosol] + H+ [cytosol] + Phosphate [cytosol] + D Arabinose [cytosol]. D-arabinose transport via ABC system (periplasm), no gene assigned.
- H+ [periplasm] + D Arabinose [cytosol] → H+ [cytosol] + D Arabinose [periplasm]. D-arabinose transport via proton antiport (periplasm), encoded by BN7997_RS07555.
- ATP [cytosol] + Reduced glutathione [cytosol] + H2O [cytosol] → ADP [cytosol] + H+ [cytosol] + Phosphate [cytosol] + Reduced glutathione [periplasm]. Glutathione export via ABC system (cytoplasm to periplasm), encoded by BN7997_RS10065.
- ATP [cytosol] + H2O [cytosol] + Reduced glutathione [periplasm] → ADP [cytosol] + Reduced glutathione [cytosol] + H+ [cytosol] + Phosphate [cytosol]. Reduced glutathione via ABC system (periplasm), encoded by BN7997_RS07990 and nikC and WP_071121391.1 and WP_083335138.1.

Genes: BN7997_RS07730, BN7997_RS05960, BN7997_RS14425, BN7997_RS07965, BN7997_RS07975, BN7997_RS07990, nikC, BN7997_RS08165, BN7997_RS02465, BN7997_RS03890, ptsP, celB, BN7997_RS07555, ychF, BN7997_RS08100, fucP, BN7997_RS10065, WP_071121391.1, WP_083335138.1, melB, BN7997_RS02310, WP_071119282.1, WP_083335136.1, BN7997_RS11195, BN7997_RS02635, WP_071119331.1, BN7997_RS10825, BN7997_RS11190, rbsD, BN7997_RS05740, rbsC, rbsB, BN7997_RS07560